Glyoxylate cycle in Kaistella carnis

Class: Carbohydrate metabolism. Proteins placed by automatic annotation (unreviewed entries).

Sub-pathway: (S)-malate from isocitrate
Step 2 of 2: malate synthase (EC 2.3.3.9). Genes: aceB (EIB73_05515, A0A3G8XWV7)
  glyoxylate + acetyl-CoA + H2O = (S)-malate + CoA + H(+) [RHEA:18181]
